Glycerophospholipid metabolism in Desulfovibrio desulfuricans ND132
Subsystem of EMBL GEMs Desulfovibrio desulfuricans ND132, a genome-scale metabolic model of Desulfovibrio desulfuricans ND132. It holds 112 reactions and 16 genes.
The model file names no subsystems; reactions are grouped by the subsystem or pathway that their identifiers have in BiGG, VMH, KEGG or MetaCyc, so a group may be only a fragment of its pathway.

reaction | equation | compartment | EC | gene rule | PMID
ACPPAT120: Acyl-(acyl carrier protein):phosphate acyltransferase (C12:0) | Dodecanoyl-ACP (n-C12:0ACP) + H+ + Phosphate => Acyl carrier protein + Dodecanoly-phosphate (n-C12:0) | cytosol | - | WP_014322293.1 | -
APG3PAT120: Acyl-phosphate:glycerol-3-phosphate acyltransferase (C12:0) | Dodecanoly-phosphate (n-C12:0) + Glycerol 3-phosphate => 1-dodecanoyl-sn-glycerol 3-phosphate + H+ + Phosphate | cytosol | - | WP_014321718.1 | -
AGPAT120: 1-tetradecanoyl-sn-glycerol 3-phosphate O-acyltransferase (n-C12:0) | 1-dodecanoyl-sn-glycerol 3-phosphate + Dodecanoyl-ACP (n-C12:0ACP) => Acyl carrier protein + 1,2-didodecanoyl-sn-glycerol 3-phosphate | cytosol | 2.3.1.51 | WP_014320662.1 | -
DASYN120: CDP-diacylglycerol synthetase (n-C12:0) | CTP + H+ + 1,2-didodecanoyl-sn-glycerol 3-phosphate => CDP-1,2-didodecanoylglycerol + Diphosphate | cytosol | 2.7.7.41 | WP_014320653.1 or WP_014320689.1 | -
PGSA120: Phosphatidylglycerol synthase (n-C12:0) | CDP-1,2-didodecanoylglycerol + Glycerol 3-phosphate => CMP + H+ + Phosphatidylglycerophosphate (didodecanoyl, n-C12:0) | cytosol | 2.7.8.5 | WP_014320902.1 or WP_014320951.1 | -
PGPP120: Phosphatidylglycerol phosphate phosphatase (n-C14:0) | H2O + Phosphatidylglycerophosphate (didodecanoyl, n-C12:0) => Phosphatidylglycerol (didodecanoyl, n-C12:0) + Phosphate | cytosol | 3.1.3.27 | WP_014321248.1 | -
PSSA120: Phosphatidylserine syntase (n-C12:0) | CDP-1,2-didodecanoylglycerol + L-Serine => CMP + H+ + Phosphatidylserine (didodecanoyl, n-C12:0) | cytosol | 2.7.8.8 | WP_014321369.1 | -
PSD120: Phosphatidylserine decarboxylase (n-C12:0) | H+ + Phosphatidylserine (didodecanoyl, n-C12:0) => CO2 + Phosphatidylethanolamine (didodecanoyl, n-C12:0) | cytosol | 4.1.1.65 | WP_014321370.1 | -
ACPPAT140: Acyl-(acyl carrier protein):phosphate acyltransferase (C14:0) | H+ + Myristoyl-ACP (n-C14:0ACP) + Phosphate => Acyl carrier protein + Tetradecanoyl-phosphate (n-C14:0) | cytosol | - | WP_014322293.1 | -
APG3PAT140: Acyl-phosphate:glycerol-3-phosphate acyltransferase (C14:0) | Glycerol 3-phosphate + Tetradecanoyl-phosphate (n-C14:0) => 1-tetradecanoyl-sn-glycerol 3-phosphate + H+ + Phosphate | cytosol | - | WP_014321718.1 | -
AGPAT140: 1-tetradecanoyl-sn-glycerol 3-phosphate O-acyltransferase (n-C14:0) | 1-tetradecanoyl-sn-glycerol 3-phosphate + Myristoyl-ACP (n-C14:0ACP) => Acyl carrier protein + 1,2-ditetradecanoyl-sn-glycerol 3-phosphate | cytosol | 2.3.1.51 | WP_014320662.1 | -
DASYN140: CDP-diacylglycerol synthetase (n-C14:0) | CTP + H+ + 1,2-ditetradecanoyl-sn-glycerol 3-phosphate => CDP-1,2-ditetradecanoylglycerol + Diphosphate | cytosol | 2.7.7.41 | WP_014320653.1 or WP_014320689.1 | -
PGSA140: Phosphatidylglycerol synthase (n-C14:0) | CDP-1,2-ditetradecanoylglycerol + Glycerol 3-phosphate => CMP + H+ + Phosphatidylglycerophosphate (ditetradecanoyl, n-C14:0) | cytosol | - | WP_014320902.1 or WP_014320951.1 | -
PGPP140: Phosphatidylglycerol phosphate phosphatase (n-C14:0) | H2O + Phosphatidylglycerophosphate (ditetradecanoyl, n-C14:0) => Phosphatidylglycerol (ditetradecanoyl, n-C14:0) + Phosphate | cytosol | - | WP_014321248.1 | -
PSSA140: Phosphatidylserine syntase (n-C14:0) | CDP-1,2-ditetradecanoylglycerol + L-Serine => CMP + H+ + Phosphatidylserine (ditetradecanoyl, n-C14:0) | cytosol | - | WP_014321369.1 | -
PSD140: Phosphatidylserine decarboxylase (n-C14:0) | H+ + Phosphatidylserine (ditetradecanoyl, n-C14:0) => CO2 + Phosphatidylethanolamine (ditetradecanoyl, n-C14:0) | cytosol | - | WP_014321370.1 | -
APH140: Acylphosphatase (C14:0) | H2O + Tetradecanoyl-phosphate (n-C14:0) => 2 H+ + Phosphate + Tetradecanoate (n-C14:0) | cytosol | - | WP_014322324.1 | -
ACPPAT141: Acyl-(acyl carrier protein):phosphate acyltransferase (C14:1) | H+ + Phosphate + Cis-tetradec-7-enoyl-[acyl-carrier protein] (n-C14:1) => Acyl carrier protein + Tetradecanoyl-phosphate (n-C14:1) | cytosol | - | WP_014322293.1 | -
APG3PAT141: Acyl-phosphate:glycerol-3-phosphate acyltransferase (C14:1) | Glycerol 3-phosphate + Tetradecanoyl-phosphate (n-C14:1) => 1-tetradec-7-enoyl-sn-glycerol 3-phosphate + H+ + Phosphate | cytosol | - | WP_014321718.1 | -
AGPAT141: 1-tetradec-7-enoyl-sn-glycerol 3-phosphate O-acyltransferase (n-C14:1) | 1-tetradec-7-enoyl-sn-glycerol 3-phosphate + Cis-tetradec-7-enoyl-[acyl-carrier protein] (n-C14:1) => Acyl carrier protein + 1,2-ditetradec-7-enoyl-sn-glycerol 3-phosphate | cytosol | 2.3.1.51 | WP_014320662.1 | -
DASYN141: CDP-diacylglycerol synthetase (n-C14:1) | CTP + H+ + 1,2-ditetradec-7-enoyl-sn-glycerol 3-phosphate => CDP-1,2-ditetradec-7-enoylglycerol + Diphosphate | cytosol | 2.7.7.41 | WP_014320653.1 | -
PGSA141: Phosphatidylglycerol synthase (n-C14:1) | CDP-1,2-ditetradec-7-enoylglycerol + Glycerol 3-phosphate => CMP + H+ + Phosphatidylglycerophosphate (ditetradec-7-enoyl, n-C14:1) | cytosol | - | WP_014320902.1 or WP_014320951.1 | -
PGPP141: Phosphatidylglycerol phosphate phosphatase (n-C14:1) | H2O + Phosphatidylglycerophosphate (ditetradec-7-enoyl, n-C14:1) => Phosphatidylglycerol (ditetradec-7-enoyl, n-C14:1) + Phosphate | cytosol | - | WP_014321248.1 | -
PSSA141: Phosphatidylserine syntase (n-C14:1) | CDP-1,2-ditetradec-7-enoylglycerol + L-Serine => CMP + H+ + Phosphatidylserine (ditetradec-7-enoyl, n-C14:1) | cytosol | - | WP_014321369.1 | -
PSD141: Phosphatidylserine decarboxylase (n-C14:1) | H+ + Phosphatidylserine (ditetradec-7-enoyl, n-C14:1) => CO2 + Phosphatidylethanolamine (ditetradec-7-enoyl, n-C14:1) | cytosol | - | WP_014321370.1 | -
ACPPAT160: Acyl-(acyl carrier protein):phosphate acyltransferase (C16:0) | H+ + Palmitoyl-ACP (n-C16:0ACP) + Phosphate => Acyl carrier protein + Hexadecanoyl-phosphate (n-C16:0) | cytosol | - | WP_014322293.1 | -
APG3PAT160: Acyl-phosphate:glycerol-3-phosphate acyltransferase (C16:0) | Glycerol 3-phosphate + Hexadecanoyl-phosphate (n-C16:0) => 1-hexadecanoyl-sn-glycerol 3-phosphate + H+ + Phosphate | cytosol | - | WP_014321718.1 | -
AGPAT160: 1-hexadecanoyl-sn-glycerol 3-phosphate O-acyltransferase (n-C16:0) | 1-hexadecanoyl-sn-glycerol 3-phosphate + Palmitoyl-ACP (n-C16:0ACP) => Acyl carrier protein + 1,2-dihexadecanoyl-sn-glycerol 3-phosphate | cytosol | 2.3.1.51 | WP_014320662.1 | -
DASYN160: CDP-diacylglycerol synthetase (n-C16:0) | CTP + H+ + 1,2-dihexadecanoyl-sn-glycerol 3-phosphate => CDP-1,2-dihexadecanoylglycerol + Diphosphate | cytosol | 2.7.7.41 | WP_014320653.1 or WP_014320689.1 | -
PGSA160: Phosphatidylglycerol synthase (n-C16:0) | CDP-1,2-dihexadecanoylglycerol + Glycerol 3-phosphate => CMP + H+ + Phosphatidylglycerophosphate (dihexadecanoyl, n-C16:0) | cytosol | 2.7.8.5 | WP_014320902.1 or WP_014320951.1 | -
PGPP160: Phosphatidylglycerol phosphate phosphatase (n-C16:0) | H2O + Phosphatidylglycerophosphate (dihexadecanoyl, n-C16:0) => Phosphatidylglycerol (dihexadecanoyl, n-C16:0) + Phosphate | cytosol | 3.1.3.27 | WP_014321248.1 | -
PSSA160: Phosphatidylserine syntase (n-C16:0) | CDP-1,2-dihexadecanoylglycerol + L-Serine => CMP + H+ + Phosphatidylserine (dihexadecanoyl, n-C16:0) | cytosol | 2.7.8.8 | WP_014321369.1 | -
PSD160: Phosphatidylserine decarboxylase (n-C16:0) | H+ + Phosphatidylserine (dihexadecanoyl, n-C16:0) => CO2 + Phosphatidylethanolamine (dihexadecanoyl, n-C16:0) | cytosol | 4.1.1.65 | WP_014321370.1 | -
APH160: Acylphosphatase (C16:0) | H2O + Hexadecanoyl-phosphate (n-C16:0) => 2 H+ + Hexadecanoate (n-C16:0) + Phosphate | cytosol | - | WP_014322324.1 | -
ACPPAT161: Acyl-(acyl carrier protein):phosphate acyltransferase (C16:1) | H+ + Cis-hexadec-9-enoyl-[acyl-carrier protein] (n-C16:1) + Phosphate => Acyl carrier protein + Hexadecanoyl-phosphate (n-C16:1) | cytosol | - | WP_014322293.1 | -
APG3PAT161: Acyl-phosphate:glycerol-3-phosphate acyltransferase (C16:1) | Glycerol 3-phosphate + Hexadecanoyl-phosphate (n-C16:1) => 1-hexadec-9-enoyl-sn-glycerol 3-phosphate + H+ + Phosphate | cytosol | - | WP_014321718.1 | -
AGPAT161: 1-hexadec-7-enoyl-sn-glycerol 3-phosphate O-acyltransferase (n-C16:1) | 1-hexadec-9-enoyl-sn-glycerol 3-phosphate + Cis-hexadec-9-enoyl-[acyl-carrier protein] (n-C16:1) => Acyl carrier protein + 1,2-dihexadec-9-enoyl-sn-glycerol 3-phosphate | cytosol | 2.3.1.51 | WP_014320662.1 | -
DASYN161: CDP-diacylglycerol synthetase (n-C16:1) | CTP + H+ + 1,2-dihexadec-9-enoyl-sn-glycerol 3-phosphate => CDP-1,2-dihexadec-9-enoylglycerol + Diphosphate | cytosol | 2.7.7.41 | WP_014320653.1 or WP_014320689.1 | -
PGSA161: Phosphatidylglycerol synthase (n-C16:1) | CDP-1,2-dihexadec-9-enoylglycerol + Glycerol 3-phosphate => CMP + H+ + Phosphatidylglycerophosphate (dihexadec-9-enoyl, n-C16:1) | cytosol | 2.7.8.5 | WP_014320902.1 or WP_014320951.1 | -
PGPP161: Phosphatidylglycerol phosphate phosphatase (n-C16:1) | H2O + Phosphatidylglycerophosphate (dihexadec-9-enoyl, n-C16:1) => Phosphatidylglycerol (dihexadec-9-enoyl, n-C16:1) + Phosphate | cytosol | 3.1.3.27 | WP_014321248.1 | -
PSSA161: Phosphatidylserine syntase (n-C16:1) | CDP-1,2-dihexadec-9-enoylglycerol + L-Serine => CMP + H+ + Phosphatidylserine (dihexadec-9-enoyl, n-C16:1) | cytosol | 2.7.8.8 | WP_014321369.1 | -
PSD161: Phosphatidylserine decarboxylase (n-C16:1) | H+ + Phosphatidylserine (dihexadec-9-enoyl, n-C16:1) => CO2 + Phosphatidylethanolamine (dihexadec-9enoyl, n-C16:1) | cytosol | 4.1.1.65 | WP_014321370.1 | -
APH161: Acylphosphatase (C16:1) | H2O + Hexadecanoyl-phosphate (n-C16:1) => 2 H+ + Hexadecenoate (n-C16:1) + Phosphate | cytosol | - | WP_014322324.1 | -
ACPPAT180: Acyl-(acyl carrier protein):phosphate acyltransferase (C18:0) | H+ + Octadecanoyl-ACP (n-C18:0ACP) + Phosphate => Acyl carrier protein + Octadecanoyl-phosphate (n-C18:0) | cytosol | - | WP_014322293.1 | -
APG3PAT180: Acyl-phosphate:glycerol-3-phosphate acyltransferase (C18:0) | Glycerol 3-phosphate + Octadecanoyl-phosphate (n-C18:0) => 1-octadecanoyl-sn-glycerol 3-phosphate + H+ + Phosphate | cytosol | - | WP_014321718.1 | -
AGPAT180: 1-octadecanoyl-sn-glycerol 3-phosphate O-acyltransferase (n-C18:0) | 1-octadecanoyl-sn-glycerol 3-phosphate + Octadecanoyl-ACP (n-C18:0ACP) => Acyl carrier protein + 1,2-dioctadecanoyl-sn-glycerol 3-phosphate | cytosol | 2.3.1.51 | WP_014320662.1 | -
DASYN180: CDP-diacylglycerol synthetase (n-C18:0) | CTP + H+ + 1,2-dioctadecanoyl-sn-glycerol 3-phosphate => CDP-1,2-dioctadecanoylglycerol + Diphosphate | cytosol | 2.7.7.41 | WP_014320653.1 or WP_014320689.1 | -
PGSA180: Phosphatidylglycerol synthase (n-C18:0) | CDP-1,2-dioctadecanoylglycerol + Glycerol 3-phosphate => CMP + H+ + Phosphatidylglycerophosphate (dioctadecanoyl, n-C18:0) | cytosol | 2.7.8.5 | WP_014320902.1 or WP_014320951.1 | -
PGPP180: Phosphatidylglycerol phosphate phosphatase (n-C18:0) | H2O + Phosphatidylglycerophosphate (dioctadecanoyl, n-C18:0) => Phosphatidylglycerol (dioctadecanoyl, n-C18:0) + Phosphate | cytosol | 3.1.3.27 | WP_014321248.1 | -
PSSA180: Phosphatidylserine syntase (n-C18:0) | CDP-1,2-dioctadecanoylglycerol + L-Serine => CMP + H+ + Phosphatidylserine (dioctadecanoyl, n-C18:0) | cytosol | 2.7.8.8 | WP_014321369.1 | -
PSD180: Phosphatidylserine decarboxylase (n-C18:0) | H+ + Phosphatidylserine (dioctadecanoyl, n-C18:0) => CO2 + Phosphatidylethanolamine (dioctadecanoyl, n-C18:0) | cytosol | 4.1.1.65 | WP_014321370.1 | -
ACPPAT181: Acyl-(acyl carrier protein):phosphate acyltransferase (C18:1) | H+ + Cis-octadec-11-enoyl-[acyl-carrier protein] (n-C18:1) + Phosphate => Acyl carrier protein + Octadecanoyl-phosphate (n-C18:1) | cytosol | - | WP_014322293.1 | -
APG3PAT181: Acyl-phosphate:glycerol-3-phosphate acyltransferase (C18:1) | Glycerol 3-phosphate + Octadecanoyl-phosphate (n-C18:1) => 1-octadec-11-enoyl-sn-glycerol 3-phosphate + H+ + Phosphate | cytosol | - | WP_014321718.1 | -
AGPAT181: 1-octadec-7-enoyl-sn-glycerol 3-phosphate O-acyltransferase (n-C18:1) | 1-octadec-11-enoyl-sn-glycerol 3-phosphate + Cis-octadec-11-enoyl-[acyl-carrier protein] (n-C18:1) => Acyl carrier protein + 1,2-dioctadec-11-enoyl-sn-glycerol 3-phosphate | cytosol | 2.3.1.51 | WP_014320662.1 | -
DASYN181: CDP-diacylglycerol synthetase (n-C18:1) | CTP + H+ + 1,2-dioctadec-11-enoyl-sn-glycerol 3-phosphate => CDP-1,2-dioctadec-11-enoylglycerol + Diphosphate | cytosol | 2.7.7.41 | WP_014320653.1 or WP_014320689.1 | -
PGSA181: Phosphatidylglycerol synthase (n-C18:1) | CDP-1,2-dioctadec-11-enoylglycerol + Glycerol 3-phosphate => CMP + H+ + Phosphatidylglycerophosphate (dioctadec-11-enoyl, n-C18:1) | cytosol | 2.7.8.5 | WP_014320902.1 or WP_014320951.1 | -
PGPP181: Phosphatidylglycerol phosphate phosphatase (n-C18:1) | H2O + Phosphatidylglycerophosphate (dioctadec-11-enoyl, n-C18:1) => Phosphatidylglycerol (dioctadec-11-enoyl, n-C18:1) + Phosphate | cytosol | 3.1.3.27 | WP_014321248.1 | -
PSSA181: Phosphatidylserine syntase (n-C18:1) | CDP-1,2-dioctadec-11-enoylglycerol + L-Serine => CMP + H+ + Phosphatidylserine (dioctadec-11-enoyl, n-C18:1) | cytosol | 2.7.8.8 | WP_014321369.1 | -
PSD181: Phosphatidylserine decarboxylase (n-C18:1) | H+ + Phosphatidylserine (dioctadec-11-enoyl, n-C18:1) => CO2 + Phosphatidylethanolamine (dioctadec-11-enoyl, n-C18:1) | cytosol | 4.1.1.65 | WP_014321370.1 | -
APH181: Acylphosphatase (C18:1) | H2O + Octadecanoyl-phosphate (n-C18:1) => 2 H+ + Octadecenoate (n-C18:1) + Phosphate | cytosol | - | WP_014322324.1 | -
GPDDA2: Glycerophosphodiester phosphodiesterase (Glycerophosphoethanolamine) | Sn-Glycero-3-phosphoethanolamine + H2O => Ethanolamine + Glycerol 3-phosphate + H+ | cytosol | 3.1.4.46 | WP_014322037.1 | -
G3PD1: Glycerol-3-phosphate dehydrogenase (NAD) | Glycerol 3-phosphate + NAD+ <=> Dihydroxyacetone phosphate + H+ + NADH | cytosol | 1.1.1.94 | WP_014320875.1 or WP_014323302.1 | -
GPDDA4: Glycerophosphodiester phosphodiesterase (Glycerophosphoglycerol) | Glycerophosphoglycerol + H2O => Glycerol + Glycerol 3-phosphate + H+ | cytosol | 3.1.4.46 | WP_014322037.1 | -
PGPP120pp: Phosphatidylglycerol phosphate phosphatase (periplasm, n-C14:0) | H2O + Phosphatidylglycerophosphate (didodecanoyl, n-C12:0) => Phosphatidylglycerol (didodecanoyl, n-C12:0) + Phosphate | periplasm | 3.1.3.27 | WP_014321248.1 | -
CLPNS120pp: Cardiolipin synthase (periplasmic, n-C12:0) | 2 Phosphatidylglycerol (didodecanoyl, n-C12:0) <=> Cardiolipin (tetradodecanoyl, n-C12:0) + Glycerol | periplasm | - | WP_014320929.1 | -
CLPNH120pp: Cardiolipin hydrolase (periplasm, n-C12:0) | Cardiolipin (tetradodecanoyl, n-C12:0) + H2O => H+ + 1,2-didodecanoyl-sn-glycerol 3-phosphate + Phosphatidylglycerol (didodecanoyl, n-C12:0) | periplasm | - | - | -
PLIPA2A120pp: Phospholipase A2 (phosphatidate, n-C12:0) (periplasm) | H2O + 1,2-didodecanoyl-sn-glycerol 3-phosphate => 1-dodecanoyl-sn-glycerol 3-phosphate + Dodecanoate (n-C12:0) + H+ | periplasm | 3.1.1.4 | - | -
LPLIPAL1A120pp: Lysophospholipase L1 (2-acylglycerophosphotidate, n-C12:0) (periplasm) | 1-dodecanoyl-sn-glycerol 3-phosphate + H2O => Dodecanoate (n-C12:0) + Glycerol 3-phosphate + H+ | periplasm | 3.1.1.5 | WP_014321393.1 | -
CLPNS160pp: Cardiolipin synthase (periplasmic, n-C16:0) | 2 Phosphatidylglycerol (dihexadecanoyl, n-C16:0) <=> Cardiolipin (tetrahexadecanoyl, n-C16:0) + Glycerol | periplasm | - | WP_014320929.1 | -
CLPNH160pp: Cardiolipin hydrolase (periplasm, n-C16:0) | Cardiolipin (tetrahexadecanoyl, n-C16:0) + H2O => H+ + 1,2-dihexadecanoyl-sn-glycerol 3-phosphate + Phosphatidylglycerol (dihexadecanoyl, n-C16:0) | periplasm | - | - | -
PLIPA2A160pp: Phospholipase A2 (phosphatidate, n-C16:0) (periplasm) | H2O + 1,2-dihexadecanoyl-sn-glycerol 3-phosphate => 1-hexadecanoyl-sn-glycerol 3-phosphate + H+ + Hexadecanoate (n-C16:0) | periplasm | 3.1.1.4 | - | -
LPLIPAL1A160pp: Lysophospholipase L1 (2-acylglycerophosphotidate, n-C16:0) (periplasm) | 1-hexadecanoyl-sn-glycerol 3-phosphate + H2O => Glycerol 3-phosphate + H+ + Hexadecanoate (n-C16:0) | periplasm | 3.1.1.5 | WP_014321393.1 | -
CLPNS161pp: Cardiolipin synthase (periplasmic, n-C16:1) | 2 Phosphatidylglycerol (dihexadec-9-enoyl, n-C16:1) <=> Cardiolipin (tetrahexadec-9-enoyl, n-C16:1) + Glycerol | periplasm | - | WP_014320929.1 | -
CLPNH161pp: Cardiolipin hydrolase (periplasm, n-C16:1) | Cardiolipin (tetrahexadec-9-enoyl, n-C16:1) + H2O => H+ + 1,2-dihexadec-9-enoyl-sn-glycerol 3-phosphate + Phosphatidylglycerol (dihexadec-9-enoyl, n-C16:1) | periplasm | - | - | -
PLIPA2A161pp: Phospholipase A2 (phosphatidate, n-C16:1) (periplasm) | H2O + 1,2-dihexadec-9-enoyl-sn-glycerol 3-phosphate => 1-hexadec-9-enoyl-sn-glycerol 3-phosphate + H+ + Hexadecenoate (n-C16:1) | periplasm | - | - | -
LPLIPAL1A161pp: Lysophospholipase L1 (2-acylglycerophosphotidate, n-C16:1) (periplasm) | 1-hexadec-9-enoyl-sn-glycerol 3-phosphate + H2O => Glycerol 3-phosphate + H+ + Hexadecenoate (n-C16:1) | periplasm | - | WP_014321393.1 | -
CLPNS180pp: Cardiolipin synthase (periplasmic, n-C18:0) | 2 Phosphatidylglycerol (dioctadecanoyl, n-C18:0) <=> Cardiolipin (tetraoctadecanoyl, n-C18:0) + Glycerol | periplasm | - | WP_014320929.1 | -
CLPNH180pp: Cardiolipin hydrolase (periplasm, n-C18:0) | Cardiolipin (tetraoctadecanoyl, n-C18:0) + H2O => H+ + 1,2-dioctadecanoyl-sn-glycerol 3-phosphate + Phosphatidylglycerol (dioctadecanoyl, n-C18:0) | periplasm | - | - | -
PLIPA2A180pp: Phospholipase A2 (phosphatidate, n-C18:0) (periplasm) | H2O + 1,2-dioctadecanoyl-sn-glycerol 3-phosphate => 1-octadecanoyl-sn-glycerol 3-phosphate + H+ + Octadecanoate (n-C18:0) | periplasm | 3.1.1.4 | - | -
LPLIPAL1A180pp: Lysophospholipase L1 (2-acylglycerophosphotidate, n-C18:0) (periplasm) | 1-octadecanoyl-sn-glycerol 3-phosphate + H2O => Glycerol 3-phosphate + H+ + Octadecanoate (n-C18:0) | periplasm | 3.1.1.5 | WP_014321393.1 | -
CLPNS181pp: Cardiolipin synthase (periplasmic, n-C18:1) | 2 Phosphatidylglycerol (dioctadec-11-enoyl, n-C18:1) <=> Cardiolipin (tetraoctadec-11-enoyl, n-C18:1) + Glycerol | periplasm | - | WP_014320929.1 | -
CLPNH181pp: Cardiolipin hydrolase (periplasm, n-C18:1) | Cardiolipin (tetraoctadec-11-enoyl, n-C18:1) + H2O => H+ + 1,2-dioctadec-11-enoyl-sn-glycerol 3-phosphate + Phosphatidylglycerol (dioctadec-11-enoyl, n-C18:1) | periplasm | - | - | -
PLIPA2A181pp: Phospholipase A2 (phosphatidate, n-C18:1) (periplasm) | H2O + 1,2-dioctadec-11-enoyl-sn-glycerol 3-phosphate => 1-octadec-11-enoyl-sn-glycerol 3-phosphate + H+ + Octadecenoate (n-C18:1) | periplasm | - | - | -
LPLIPAL1A181pp: Lysophospholipase L1 (2-acylglycerophosphotidate, n-C18:1) (periplasm) | 1-octadec-11-enoyl-sn-glycerol 3-phosphate + H2O => Glycerol 3-phosphate + H+ + Octadecenoate (n-C18:1) | periplasm | - | WP_014321393.1 | -
PGPP140pp: Phosphatidylglycerol phosphate phosphatase (periplasm, n-C14:0) | H2O + Phosphatidylglycerophosphate (ditetradecanoyl, n-C14:0) => Phosphatidylglycerol (ditetradecanoyl, n-C14:0) + Phosphate | periplasm | - | WP_014321248.1 | -
PLIPA2G140pp: Phospholipase A2 (phosphatidylglycerol, n-C14:0) (periplasm) | H2O + Phosphatidylglycerol (ditetradecanoyl, n-C14:0) => 1-Acyl-sn-glycero-3-phosphoglycerol (n-C14:0) + H+ + Tetradecanoate (n-C14:0) | periplasm | - | - | -
LPLIPAL1G140pp: Lysophospholipase L1 (2-acylglycerophosphoglycerol, n-C14:0) (periplasm) | 1-Acyl-sn-glycero-3-phosphoglycerol (n-C14:0) + H2O => Glycerophosphoglycerol + H+ + Tetradecanoate (n-C14:0) | periplasm | - | WP_014321393.1 | -
PGPP141pp: Phosphatidylglycerol phosphate phosphatase (periplasm, n-C14:1) | H2O + Phosphatidylglycerophosphate (ditetradec-7-enoyl, n-C14:1) => Phosphatidylglycerol (ditetradec-7-enoyl, n-C14:1) + Phosphate | periplasm | - | WP_014321248.1 | -
PLIPA2G141pp: Phospholipase A2 (phosphatidylglycerol, n-C14:1) (periplasm) | H2O + Phosphatidylglycerol (ditetradec-7-enoyl, n-C14:1) => 1-Acyl-sn-glycero-3-phosphoglycerol (n-C14:1) + H+ + Tetradecenoate (n-C14:1) | periplasm | - | - | -
LPLIPAL1G141pp: Lysophospholipase L1 (2-acylglycerophosphoglycerol, n-C14:1) (periplasm) | 1-Acyl-sn-glycero-3-phosphoglycerol (n-C14:1) + H2O => Glycerophosphoglycerol + H+ + Tetradecenoate (n-C14:1) | periplasm | - | WP_014321393.1 | -
PGPP160pp: Phosphatidylglycerol phosphate phosphatase (periplasm, n-C16:0) | H2O + Phosphatidylglycerophosphate (dihexadecanoyl, n-C16:0) => Phosphatidylglycerol (dihexadecanoyl, n-C16:0) + Phosphate | periplasm | 3.1.3.27 | WP_014321248.1 | -
PGPP161pp: Phosphatidylglycerol phosphate phosphatase (periplasm, n-C16:1) | H2O + Phosphatidylglycerophosphate (dihexadec-9-enoyl, n-C16:1) => Phosphatidylglycerol (dihexadec-9-enoyl, n-C16:1) + Phosphate | periplasm | 3.1.3.27 | WP_014321248.1 | -
PGPP180pp: Phosphatidylglycerol phosphate phosphatase (periplasm, n-C18:0) | H2O + Phosphatidylglycerophosphate (dioctadecanoyl, n-C18:0) => Phosphatidylglycerol (dioctadecanoyl, n-C18:0) + Phosphate | periplasm | 3.1.3.27 | WP_014321248.1 | -
PGPP181pp: Phosphatidylglycerol phosphate phosphatase (periplasm, n-C18:1) | H2O + Phosphatidylglycerophosphate (dioctadec-11-enoyl, n-C18:1) => Phosphatidylglycerol (dioctadec-11-enoyl, n-C18:1) + Phosphate | periplasm | 3.1.3.27 | WP_014321248.1 | -
PLIPA2A140pp: Phospholipase A2 (phosphatidate, n-C14:0) (periplasm) | H2O + 1,2-ditetradecanoyl-sn-glycerol 3-phosphate => 1-tetradecanoyl-sn-glycerol 3-phosphate + H+ + Tetradecanoate (n-C14:0) | periplasm | 3.1.1.4 | - | -
LPLIPAL1A140pp: Lysophospholipase L1 (2-acylglycerophosphotidate, n-C14:0) (periplasm) | 1-tetradecanoyl-sn-glycerol 3-phosphate + H2O => Glycerol 3-phosphate + H+ + Tetradecanoate (n-C14:0) | periplasm | 3.1.1.5 | WP_014321393.1 | -
PLIPA2A141pp: Phospholipase A2 (phosphatidate, n-C14:1) (periplasm) | H2O + 1,2-ditetradec-7-enoyl-sn-glycerol 3-phosphate => 1-tetradec-7-enoyl-sn-glycerol 3-phosphate + H+ + Tetradecenoate (n-C14:1) | periplasm | 3.1.1.4 | - | -
LPLIPAL1A141pp: Lysophospholipase L1 (2-acylglycerophosphotidate, n-C14:1) (periplasm) | 1-tetradec-7-enoyl-sn-glycerol 3-phosphate + H2O => Glycerol 3-phosphate + H+ + Tetradecenoate (n-C14:1) | periplasm | 3.1.1.5 | WP_014321393.1 | -
PLIPA2E120pp: Phospholipase A2 (phosphatidylethanolamine, n-C12:0) (periplasm) | H2O + Phosphatidylethanolamine (didodecanoyl, n-C12:0) => 1-Acyl-sn-glycero-3-phosphoethanolamine (n-C12:0) + Dodecanoate (n-C12:0) + H+ | periplasm | - | - | -
LPLIPAL1E120pp: Lysophospholipase L1 (2-acylglycerophosphoethanolamine, n-C12:0) (periplasm) | 1-Acyl-sn-glycero-3-phosphoethanolamine (n-C12:0) + H2O => Dodecanoate (n-C12:0) + Sn-Glycero-3-phosphoethanolamine + H+ | periplasm | - | WP_014321393.1 | -
PLIPA2E140pp: Phospholipase A2 (phosphatidylethanolamine, n-C14:0) (periplasm) | H2O + Phosphatidylethanolamine (ditetradecanoyl, n-C14:0) => 1-Acyl-sn-glycero-3-phosphoethanolamine (n-C14:0) + H+ + Tetradecanoate (n-C14:0) | periplasm | - | - | -
LPLIPAL1E140pp: Lysophospholipase L1 (2-acylglycerophosphoethanolamine, n-C14:0) (periplasm) | 1-Acyl-sn-glycero-3-phosphoethanolamine (n-C14:0) + H2O => Sn-Glycero-3-phosphoethanolamine + H+ + Tetradecanoate (n-C14:0) | periplasm | - | WP_014321393.1 | -
PLIPA2E141pp: Phospholipase A2 (phosphatidylethanolamine, n-C14:1) (periplasm) | H2O + Phosphatidylethanolamine (ditetradec-7-enoyl, n-C14:1) => 1-Acyl-sn-glycero-3-phosphoethanolamine (n-C14:1) + H+ + Tetradecenoate (n-C14:1) | periplasm | - | - | -
LPLIPAL1E141pp: Lysophospholipase L1 (2-acylglycerophosphoethanolamine, n-C14:1) (periplasm) | 1-Acyl-sn-glycero-3-phosphoethanolamine (n-C14:1) + H2O => Sn-Glycero-3-phosphoethanolamine + H+ + Tetradecenoate (n-C14:1) | periplasm | - | WP_014321393.1 | -
PLIPA2E160pp: Phospholipase A2 (phosphatidylethanolamine, n-C16:0) (periplasm) | H2O + Phosphatidylethanolamine (dihexadecanoyl, n-C16:0) => 1-Acyl-sn-glycero-3-phosphoethanolamine (n-C16:0) + H+ + Hexadecanoate (n-C16:0) | periplasm | - | - | -
LPLIPAL1E160pp: Lysophospholipase L1 (2-acylglycerophosphoethanolamine, n-C16:0) (periplasm) | 1-Acyl-sn-glycero-3-phosphoethanolamine (n-C16:0) + H2O => Sn-Glycero-3-phosphoethanolamine + H+ + Hexadecanoate (n-C16:0) | periplasm | - | WP_014321393.1 | -
PLIPA2E161pp: Phospholipase A2 (phosphatidylethanolamine, n-C16:1) (periplasm) | H2O + Phosphatidylethanolamine (dihexadec-9enoyl, n-C16:1) => 1-Acyl-sn-glycero-3-phosphoethanolamine (n-C16:1) + H+ + Hexadecenoate (n-C16:1) | periplasm | - | - | -
LPLIPAL1E161pp: Lysophospholipase L1 (2-acylglycerophosphoethanolamine, n-C16:1) (periplasm) | 1-Acyl-sn-glycero-3-phosphoethanolamine (n-C16:1) + H2O => Sn-Glycero-3-phosphoethanolamine + H+ + Hexadecenoate (n-C16:1) | periplasm | - | WP_014321393.1 | -
PLIPA2E180pp: Phospholipase A2 (phosphatidylethanolamine, n-C18:0) (periplasm) | H2O + Phosphatidylethanolamine (dioctadecanoyl, n-C18:0) => 1-Acyl-sn-glycero-3-phosphoethanolamine (n-C18:0) + H+ + Octadecanoate (n-C18:0) | periplasm | - | - | -
LPLIPAL1E180pp: Lysophospholipase L1 (2-acylglycerophosphoethanolamine, n-C18:0) (periplasm) | 1-Acyl-sn-glycero-3-phosphoethanolamine (n-C18:0) + H2O => Sn-Glycero-3-phosphoethanolamine + H+ + Octadecanoate (n-C18:0) | periplasm | - | WP_014321393.1 | -
PLIPA2E181pp: Phospholipase A2 (phosphatidylethanolamine, n-C18:1) (periplasm) | H2O + Phosphatidylethanolamine (dioctadec-11-enoyl, n-C18:1) => 1-Acyl-sn-glycero-3-phosphoethanolamine (n-C18:1) + H+ + Octadecenoate (n-C18:1) | periplasm | - | - | -
LPLIPAL1E181pp: Lysophospholipase L1 (2-acylglycerophosphoethanolamine, n-C18:1) (periplasm) | 1-Acyl-sn-glycero-3-phosphoethanolamine (n-C18:1) + H2O => Sn-Glycero-3-phosphoethanolamine + H+ + Octadecenoate (n-C18:1) | periplasm | - | WP_014321393.1 | -

Genes: WP_014322293.1, WP_014320662.1, WP_014321718.1, WP_014322324.1, WP_014320929.1, WP_014320653.1, WP_014320689.1, WP_014320875.1, WP_014323302.1, WP_014322037.1, WP_014321393.1, WP_014321248.1, WP_014320902.1, WP_014320951.1, WP_014321370.1, WP_014321369.1